Organism: Tistlia consotensis USBA 355. Proteins placed by automatic annotation (unreviewed entries).

Other members. Genes: SAMN05428998_13743 (A0A1Y6CNZ0)

Pathway: acetoin degradation (ketone degradation) in Tistlia consotensis USBA 355.
